DUMP biosynthesis in Massilia atriviolacea

Class: Pyrimidine metabolism. Proteins placed by automatic annotation (unreviewed entries).

Sub-pathway: dUMP from dCTP (dUTP route)
Step 1 of 2: dCTP deaminase (EC 3.5.4.13). Genes: dcd (EJB06_27105, A0A430HEE2)
  dCTP + H2O + H(+) = dUTP + NH4(+) [RHEA:22680]
Step 2 of 2: dUTP diphosphatase (EC 3.6.1.23). Genes: dut (EJB06_18050, A0A430HJ88)
  dUTP + H2O = dUMP + diphosphate + H(+) [RHEA:10248]
